One subsystem of EMBL GEMs Streptosporangium subroseum CGMCC 4 2132, a genome-scale metabolic model of Streptosporangium subroseum CGMCC 4 2132: 19 reactions and 29 genes.
The model file names no subsystems; reactions are grouped by the subsystem or pathway that their identifiers have in BiGG, VMH, KEGG or MetaCyc, so a group may be only a fragment of its pathway.

reaction | equation | compartment | EC | gene rule | PMID
3-deoxy-D-arabino-heptulosonate 7-phosphate synthetase | D-Erythrose 4-phosphate + H2O + Phosphoenolpyruvate => 2-Dehydro-3-deoxy-D-arabino-heptonate 7-phosphate + Phosphate | cytosol | 2.5.1.54 | WP_089206229.1 or WP_089206272.1 or WP_089211669.1 | -
3-dehydroquinate synthase | 2-Dehydro-3-deoxy-D-arabino-heptonate 7-phosphate => 3-Dehydroquinate + Phosphate | cytosol | 4.2.3.4 | WP_089206484.1 | -
3-dehydroquinate dehydratase, irreversible | 3-Dehydroquinate => 3-Dehydroshikimate + H2O | cytosol | 4.2.1.10 | WP_089206485.1 or WP_089208177.1 | -
Shikimate dehydrogenase | 3-Dehydroshikimate + H+ + Nicotinamide adenine dinucleotide phosphate - reduced <=> Nicotinamide adenine dinucleotide phosphate + Shikimate | cytosol | 1.1.1.282 | WP_089208176.1 or WP_089210688.1 | -
Shikimate kinase | ATP + Shikimate => ADP + H+ + Shikimate 5-phosphate | cytosol | 2.7.1.71 | WP_089206483.1 | -
3-phosphoshikimate 1-carboxyvinyltransferase | Phosphoenolpyruvate + Shikimate 5-phosphate <=> 5-O-(1-Carboxyvinyl)-3-phosphoshikimate + Phosphate | cytosol | 2.5.1.19 | WP_089206048.1 or WP_089213588.1 | -
Chorismate synthase | 5-O-(1-Carboxyvinyl)-3-phosphoshikimate => Chorismate + Phosphate | cytosol | 4.2.3.5 | WP_089206482.1 | -
Anthranilate synthase | Chorismate + L-Glutamine => Anthranilate + L-Glutamate + H+ + Pyruvate | cytosol | 4.1.3.27 | WP_089208005.1 | -
Anthranilate phosphoribosyltransferase | Anthranilate + 5-Phospho-alpha-D-ribose 1-diphosphate => Diphosphate + N-(5-Phospho-D-ribosyl)anthranilate | cytosol | 2.4.2.18 | WP_089205063.1 | -
Phosphoribosylanthranilate isomerase (irreversible) | N-(5-Phospho-D-ribosyl)anthranilate => 1-(2-Carboxyphenylamino)-1-deoxy-D-ribulose 5-phosphate | cytosol | 5.3.1.24 | WP_089206128.1 or WP_089211068.1 | -
Indole-3-glycerol-phosphate synthase | 1-(2-Carboxyphenylamino)-1-deoxy-D-ribulose 5-phosphate + H+ => C'-(3-Indolyl)-glycerol 3-phosphate + CO2 + H2O | cytosol | 4.1.1.48 | WP_089206090.1 | -
Tryptophan synthase (indoleglycerol phosphate) | C'-(3-Indolyl)-glycerol 3-phosphate + L-Serine => Glyceraldehyde 3-phosphate + H2O + L-Tryptophan | cytosol | 4.2.1.20 | WP_089213633.1 or (WP_089206088.1 and WP_089206089.1) or (WP_089209694.1 and WP_089213650.1) or (WP_089213633.1 and WP_089213650.1) | -
Tryptophan synthase (indoleglycerol phosphate) | C'-(3-Indolyl)-glycerol 3-phosphate => Glyceraldehyde 3-phosphate + Indole | cytosol | 4.2.1.20 | WP_089213650.1 or (WP_089206088.1 and WP_089206089.1) | -
Tryptophan synthase (indole) | Indole + L-Serine => H2O + L-Tryptophan | cytosol | 4.2.1.20 | WP_089209694.1 or WP_089213633.1 or (WP_089206088.1 and WP_089206089.1) | -
Phenylalanine transaminase | 2-Oxoglutarate + L-Phenylalanine <=> L-Glutamate + Phenylpyruvate | cytosol | 2.6.1.9 | WP_089206704.1 or WP_089206753.1 or WP_089210197.1 or WP_089212779.1 | -
Tyrosine transaminase | 2-Oxoglutarate + L-Tyrosine <=> 3-(4-Hydroxyphenyl)pyruvate + L-Glutamate | cytosol | 2.6.1.1, 2.6.1.5, 2.6.1.57 | WP_089206704.1 or WP_089206753.1 or WP_089210197.1 | -
Chorismate mutase | Chorismate => Prephenate | cytosol | 5.4.99.5 | WP_089206049.1 or WP_089206272.1 or WP_089213689.1 | -
Prephenate dehydrogenase | Nicotinamide adenine dinucleotide + Prephenate => 3-(4-Hydroxyphenyl)pyruvate + CO2 + Nicotinamide adenine dinucleotide - reduced | cytosol | 1.3.1.12 | WP_089206048.1 | -
Prephenate dehydratase | H+ + Prephenate => CO2 + H2O + Phenylpyruvate | cytosol | 4.2.1.91 | WP_089213509.1 | -

Genes: WP_089205063.1, WP_089208005.1, WP_089206049.1, WP_089206272.1, WP_089213689.1, WP_089206482.1, WP_089206229.1, WP_089211669.1, WP_089206484.1, WP_089206485.1, WP_089208177.1, WP_089206090.1, WP_089206704.1, WP_089206753.1, WP_089210197.1, WP_089212779.1, WP_089206048.1, WP_089213509.1, WP_089206128.1, WP_089211068.1, WP_089213588.1, WP_089208176.1, WP_089210688.1, WP_089206483.1, WP_089213633.1, WP_089206088.1, WP_089206089.1, WP_089209694.1, WP_089213650.1

Subsystem: Tyrosine, Tryptophan, and Phenylalanine Metabolism